One subsystem of EMBL GEMs Bacillus solimangrovi GH2 4, a genome-scale metabolic model of Bacillus solimangrovi GH2 4: 78 reactions and 87 genes.
The model file names no subsystems; reactions are grouped by the subsystem or pathway that their identifiers have in BiGG, VMH, KEGG or MetaCyc, so a group may be only a fragment of its pathway.

1. Acyl-carrier protein synthase, EC 2.7.8.7
   Apoprotein + CoA → Acyl carrier protein + H+ + Adenosine 3',5'-bisphosphate  (cytosol)
   Genes: WP_069715577.1 or WP_069716872.1

2. 4-amino-4-deoxychorismate synthase, EC 2.6.1.85
   Chorismate + L-Glutamine → 4-amino-4-deoxychorismate + L-Glutamate  (cytosol)
   Genes: WP_069717352.1 and WP_069717353.1

3. 4-aminobenzoate synthase, EC 4.1.3.38
   4-amino-4-deoxychorismate → 4-Aminobenzoate + H+ + Pyruvate  (cytosol)
   Genes: WP_069717354.1 or WP_069718528.1

4. 1-deoxy-D-xylulose 5-phosphate synthase, EC 2.2.1.7
   Glyceraldehyde 3-phosphate + H+ + Pyruvate → CO2 + 1-deoxy-D-xylulose 5-phosphate  (cytosol)
   Genes: WP_069715428.1

5. 1-deoxy-D-xylulose reductoisomerase, EC 1.1.1.267
   1-deoxy-D-xylulose 5-phosphate + H+ + NADPH → 2-C-methyl-D-erythritol 4-phosphate + NADP+  (cytosol)
   Genes: WP_069715595.1 or WP_069717667.1

6. 2-C-methyl-D-erythritol 4-phosphate cytidylyltransferase, EC 2.7.7.60
   2-C-methyl-D-erythritol 4-phosphate + CTP + H+ → 4-(cytidine 5'-diphospho)-2-C-methyl-D-erythritol + Diphosphate  (cytosol)
   Genes: WP_069716758.1

7. 4-(cytidine 5'-diphospho)-2-C-methyl-D-erythritol kinase, EC 2.7.1.148
   4-(cytidine 5'-diphospho)-2-C-methyl-D-erythritol + ATP → 2-phospho-4-(cytidine 5'-diphospho)-2-C-methyl-D-erythritol + ADP + H+  (cytosol)
   Genes: WP_069717326.1

8. 2-C-methyl-D-erythritol 2,4-cyclodiphosphate synthase, EC 4.6.1.12
   2-phospho-4-(cytidine 5'-diphospho)-2-C-methyl-D-erythritol → 2-C-methyl-D-erythritol 2,4-cyclodiphosphate + CMP  (cytosol)
   Genes: WP_083249115.1

9. 2C-methyl-D-erythritol 2,4 cyclodiphosphate dehydratase
   2-C-methyl-D-erythritol 2,4-cyclodiphosphate + NADH → 1-hydroxy-2-methyl-2-(E)-butenyl 4-diphosphate + H2O + NAD+  (cytosol)
   Genes: WP_069716304.1

10. 1-hydroxy-2-methyl-2-(E)-butenyl 4-diphosphate reductase (dmpp), EC 1.17.1.2
   H+ + 1-hydroxy-2-methyl-2-(E)-butenyl 4-diphosphate + NADH → Dimethylallyl diphosphate + H2O + NAD+  (cytosol)
   Genes: WP_069716294.1 or WP_069716376.1

11. Dimethylallyltranstransferase, EC 2.5.1.1
   Dimethylallyl diphosphate + Isopentenyl diphosphate → Geranyl diphosphate + Diphosphate  (cytosol)
   Genes: WP_069715501.1

12. Geranyltranstransferase, EC 2.5.1.10
   Geranyl diphosphate + Isopentenyl diphosphate → Farnesyl diphosphate + Diphosphate  (cytosol)
   Genes: WP_069715501.1

13. Octaprenyl pyrophosphate synthase, EC 2.5.1.90
   Farnesyl diphosphate + 5 Isopentenyl diphosphate → All-trans-Octaprenyl diphosphate + 5 Diphosphate  (cytosol)

14. 1,4-dihydroxy-2-naphthoate octaprenyltransferase
   1,4-Dihydroxy-2-naphthoate + All-trans-Octaprenyl diphosphate → 2-Demethylmenaquinone 8 + CO2 + H+ + Diphosphate  (cytosol)

15. S-adenosylmethione:2-demethylmenaquinone methyltransferase
   2-Demethylmenaquinone 8 + S-Adenosyl-L-methionine → S-Adenosyl-L-homocysteine + H+ + Menaquinone 8  (cytosol)
   Genes: WP_069717282.1

16. Isopentenyl-diphosphate D-isomerase, EC 5.3.3.2
   Isopentenyl diphosphate ⇌ Dimethylallyl diphosphate  (cytosol)
   Genes: WP_069716375.1

17. 1-hydroxy-2-methyl-2-(E)-butenyl 4-diphosphate reductase (ipdp), EC 1.17.1.2
   H+ + 1-hydroxy-2-methyl-2-(E)-butenyl 4-diphosphate + NADH → H2O + Isopentenyl diphosphate + NAD+  (cytosol)
   Genes: WP_069716294.1 or WP_069716376.1

18. Thiazole phosphate synthesis
   ATP + L-Cysteine + 1-deoxy-D-xylulose 5-phosphate + L-Tyrosine → 4-Methyl-5-(2-phosphoethyl)-thiazole + L-Alanine + AMP + CO2 + H+ + H2O + Diphosphate + 4-Hydroxy-benzyl alcohol  (cytosol)
   Genes: WP_069717038.1 and WP_069718097.1

19. Thiamine-phosphate diphosphorylase, EC 2.5.1.3
   2-Methyl-4-amino-5-hydroxymethylpyrimidine diphosphate + 4-Methyl-5-(2-phosphoethyl)-thiazole + H+ → Diphosphate + Thiamin monophosphate  (cytosol)
   Genes: WP_069717034.1 or WP_069718566.1

20. Thiamine-phosphate kinase, EC 2.7.4.16
   ATP + Thiamin monophosphate → ADP + Thiamine diphosphate  (cytosol)

21. Dihydrofolate synthase, EC 6.3.2.17
   ATP + Dihydropteroate + L-Glutamate → ADP + 7,8-Dihydrofolate + H+ + Phosphate  (cytosol)
   Genes: WP_069718452.1

22. Dihydrofolate reductase, EC 1.5.1.3
   7,8-Dihydrofolate + H+ + NADPH ⇌ NADP+ + 5,6,7,8-Tetrahydrofolate  (cytosol)
   Genes: WP_069717265.1

23. Glutamyl-tRNA synthetase, EC 6.1.1.24
   ATP + L-Glutamate + TRNA (Glu) → AMP + L-Glutamyl-tRNA(Glu) + Diphosphate  (cytosol)
   Genes: WP_083249118.1

24. Glutamyl-tRNA reductase, EC 1.2.1.70
   L-Glutamyl-tRNA(Glu) + H+ + NADPH → L-Glutamate 1-semialdehyde + NADP+ + TRNA (Glu)  (cytosol)
   Genes: WP_069718442.1

25. Glutamate-1-semialdehyde aminotransferase, EC 5.4.3.8
   L-Glutamate 1-semialdehyde ⇌ 5-Amino-4-oxopentanoate  (cytosol)
   Genes: WP_069717477.1 or WP_069718447.1 or WP_069718663.1 or WP_083249007.1

26. Porphobilinogen synthase, EC 4.2.1.24
   2 5-Amino-4-oxopentanoate → H+ + 2 H2O + Porphobilinogen  (cytosol)
   Genes: WP_069718446.1

27. Hydroxymethylbilane synthase, EC 4.3.1.8
   H2O + 4 Porphobilinogen → Hydroxymethylbilane + 4 Ammonium  (cytosol)
   Genes: WP_069718444.1

28. Uroporphyrinogen-III synthase, EC 4.2.1.75
   Hydroxymethylbilane → H2O + Uroporphyrinogen III  (cytosol)
   Genes: WP_069718445.1

29. Uroporphyrinogen decarboxylase (uroporphyrinogen III), EC 4.1.1.37
   4 H+ + Uroporphyrinogen III → 4 CO2 + Coproporphyrinogen III  (cytosol)
   Genes: WP_069717552.1

30. Coproporphyrinogen oxidase (O2 required), EC 1.3.3.3
   Coproporphyrinogen III + 2 H+ + O2 → 2 CO2 + 2 H2O + Protoporphyrinogen IX  (cytosol)
   Genes: WP_069716263.1 or WP_069717014.1

31. Protoporphyrinogen oxidase (aerobic), EC 1.3.3.4
   1.5 O2 + Protoporphyrinogen IX → 3 H2O + Protoporphyrin  (cytosol)
   Genes: WP_069716641.1 or WP_069717554.1

32. Ferrochelatase, EC 4.99.1.1
   Fe2+ + Protoporphyrin → 2 H+ + Protoheme  (cytosol)

33. S-adenosylmethione:2-demthylmenaquinole methyltransferase (menaquinone 8), EC 2.1.1.163
   2-Demethylmenaquinol 8 + S-Adenosyl-L-methionine → S-Adenosyl-L-homocysteine + H+ + Menaquinol 8  (cytosol)
   Genes: WP_069717598.1 or WP_069718025.1

34. 5-amino-6-(5-phosphoribosylamino)uracil reductase, EC 1.1.1.193
   5-Amino-6-(5'-phosphoribosylamino)uracil + H+ + NADPH → 5-Amino-6-(5'-phosphoribitylamino)uracil + NADP+  (cytosol)
   Genes: WP_069716557.1 or WP_069717927.1

35. Pyrimidine phosphatase, EC 3.1.3.-
   5-Amino-6-(5'-phosphoribitylamino)uracil + H2O → 4-(1-D-Ribitylamino)-5-aminouracil + Phosphate  (cytosol)

36. Riboflavin synthase, EC 2.5.1.78
   4-(1-D-Ribitylamino)-5-aminouracil + 3,4-dihydroxy-2-butanone 4-phosphate → 6,7-Dimethyl-8-(1-D-ribityl)lumazine + 2 H2O + Phosphate  (cytosol)
   Genes: WP_069716443.1 and WP_069716556.1

37. Riboflavin synthase, EC 2.5.1.9
   2 6,7-Dimethyl-8-(1-D-ribityl)lumazine → 4-(1-D-Ribitylamino)-5-aminouracil + Riboflavin  (cytosol)
   Genes: WP_069716443.1 or (WP_069716443.1 and WP_069716556.1)

38. Flavin reductase, EC 1.5.1.41
   H+ + NADPH + Riboflavin → NADP+ + Reduced riboflavin  (cytosol)
   Genes: WP_083249061.1

39. Riboflavin kinase, EC 2.7.1.26
   ATP + Riboflavin → ADP + FMN + H+  (cytosol)
   Genes: WP_069717657.1

40. FMN adenylyltransferase, EC 2.7.7.2
   ATP + FMN + H+ → FAD + Diphosphate  (cytosol)
   Genes: WP_069717657.1

41. FMN reductase, EC 1.5.1.42
   FMN + H+ + NADH → Reduced FMN + NAD+  (cytosol)
   Genes: WP_069715467.1

42. Aspartate 1-decarboxylase, EC 4.1.1.15
   L-Aspartate + H+ → Beta-Alanine + CO2  (cytosol)
   Genes: WP_069716325.1

43. Pantothenate synthase, EC 6.3.2.1
   Beta-Alanine + ATP + (R)-Pantoate → AMP + H+ + (R)-Pantothenate + Diphosphate  (cytosol)
   Genes: WP_069716326.1

44. Pantothenate kinase, EC 2.7.1.33
   ATP + (R)-Pantothenate → D-4'-Phosphopantothenate + ADP + H+  (cytosol)
   Genes: WP_069717350.1

45. L-aspartate oxidase, EC 1.4.3.16
   L-Aspartate + O2 → H+ + Hydrogen peroxide + Iminoaspartate  (cytosol)
   Genes: WP_069715519.1

46. Quinolinate synthase, EC 2.5.1.72
   Dihydroxyacetone phosphate + Iminoaspartate → 2 H2O + Phosphate + Quinolinate  (cytosol)
   Genes: WP_069715520.1

47. Nicotinate-nucleotide diphosphorylase (carboxylating), EC 2.4.2.19
   2 H+ + 5-Phospho-alpha-D-ribose 1-diphosphate + Quinolinate → CO2 + Nicotinate D-ribonucleotide + Diphosphate  (cytosol)
   Genes: WP_069715608.1

48. Biotin synthase, EC 2.8.1.6
   Dethiobiotin + 2 Sulfur ⇌ Biotin + Hydrogen sulfide  (cytosol)

49. 3,4-Dihydroxy-2-butanone-4-phosphate synthase, EC 4.1.99.12
   D-Ribulose 5-phosphate → 3,4-dihydroxy-2-butanone 4-phosphate + Formate + H+  (cytosol)
   Genes: WP_069716444.1 or WP_069717906.1

50. Glutathione oxidoreductase, EC 1.8.1.7
   Oxidized glutathione + H+ + NADPH ⇌ 2 Reduced glutathione + NADP+  (cytosol)
   Genes: WP_069717873.1

51. GTP cyclohydrolase I, EC 3.5.4.16
   GTP + H2O → 2-Amino-4-hydroxy-6-(erythro-1,2,3-trihydroxypropyl)dihydropteridine triphosphate + Formate + H+  (cytosol)
   Genes: WP_069716362.1 or WP_069717166.1

52. Dihydroneopterin triphosphate pyrophosphatase, EC 3.6.1.67
   2-Amino-4-hydroxy-6-(erythro-1,2,3-trihydroxypropyl)dihydropteridine triphosphate + H2O → Dihydroneopterin monophosphate + H+ + Diphosphate  (cytosol)
   Genes: WP_069716407.1 or WP_069717376.1 or WP_069718678.1 or WP_069718817.1

53. Dihydroneopterin monophosphate dephosphorylase, EC 3.6.1.-
   Dihydroneopterin monophosphate + H2O → Dihydroneopterin + Phosphate  (cytosol)
   Genes: WP_069715545.1 or WP_069716407.1 or WP_069717376.1

54. GTP diphosphokinase, EC 2.7.6.5
   ATP + GTP → AMP + Guanosine 3'-diphosphate 5'-triphosphate + H+  (cytosol)
   Genes: WP_069718339.1 or WP_069718507.1

55. Guanosine 3'-diphosphate 5'-triphosphate 3'-diphosphatase, EC 3.1.7.2
   Guanosine 3'-diphosphate 5'-triphosphate + H2O → GTP + Diphosphate  (cytosol)

56. Hydroxymethylpyrimidine kinase (ATP), EC 2.7.1.49
   4-Amino-5-hydroxymethyl-2-methylpyrimidine + ATP → 4-Amino-2-methyl-5-phosphomethylpyrimidine + ADP + H+  (cytosol)
   Genes: WP_069717034.1 or WP_069718564.1

57. Phosphomethylpyrimidine kinase, EC 2.7.4.7
   4-Amino-2-methyl-5-phosphomethylpyrimidine + ATP → 2-Methyl-4-amino-5-hydroxymethylpyrimidine diphosphate + ADP  (cytosol)
   Genes: WP_069717034.1 or WP_069718564.1

58. Isochorismate synthase, EC 5.4.4.2
   Chorismate ⇌ Isochorismate  (cytosol)
   Genes: WP_083249125.1

59. 3-methyl-2-oxobutanoate hydroxymethyltransferase, EC 2.1.2.11
   3-Methyl-2-oxobutanoate + H2O + 5,10-Methylenetetrahydrofolate → 2-Dehydropantoate + 5,6,7,8-Tetrahydrofolate  (cytosol)
   Genes: WP_069716327.1

60. 2-dehydropantoate 2-reductase, EC 1.1.1.169
   2-Dehydropantoate + H+ + NADPH → NADP+ + (R)-Pantoate  (cytosol)
   Genes: WP_069716084.1

61. NAD diphosphatase, EC 3.6.1.9
   H2O + NAD+ → AMP + 2 H+ + NMN  (cytosol)
   Genes: WP_069716603.1 or WP_069717791.1

62. Nicotinamide-nucleotide adenylyltransferase, EC 2.7.7.18
   ATP + H+ + NMN → NAD+ + Diphosphate  (cytosol)
   Genes: WP_069716249.1

63. NAD kinase, EC 2.7.1.23
   ATP + NAD+ → ADP + H+ + NADP+  (cytosol)
   Genes: WP_069718420.1

64. NAD synthase (nh3), EC 6.3.1.5
   ATP + Deamino-NAD+ + Ammonium → AMP + H+ + NAD+ + Diphosphate  (cytosol)
   Genes: WP_069718488.1

65. Nicotinamidase, EC 3.5.1.19
   H2O + Nicotinamide → Nicotinate + Ammonium  (cytosol)
   Genes: WP_069717412.1 or WP_069718916.1

66. Phosphopantothenoylcysteine decarboxylase, EC 4.1.1.36
   N-((R)-4-Phosphopantothenoyl)-L-cysteine + H+ → CO2 + Pantetheine 4'-phosphate  (cytosol)
   Genes: WP_069718726.1

67. Pantetheine-phosphate adenylyltransferase, EC 2.7.7.3
   ATP + H+ + Pantetheine 4'-phosphate → Dephospho-CoA + Diphosphate  (cytosol)
   Genes: WP_069716077.1

68. Dephospho-CoA kinase, EC 2.7.1.24
   ATP + Dephospho-CoA → ADP + CoA + H+  (cytosol)
   Genes: WP_069715750.1 or WP_069718154.1

69. Ribosylnicotinamide kinase, EC 2.7.1.22
   ATP + N Ribosylnicotinamide C11H15N2O5 → ADP + H+ + NMN  (cytosol)
   Genes: WP_069716234.1

70. O-succinylbenzoate-CoA synthase, EC 4.2.1.113
   2-Succinyl-6-hydroxy-2,4-cyclohexadiene-1-carboxylate → H2O + O-Succinylbenzoate  (cytosol)
   Genes: WP_069716860.1

71. O-succinylbenzoate-CoA ligase, EC 6.2.1.26
   ATP + CoA + O-Succinylbenzoate → AMP + Diphosphate + O-Succinylbenzoyl-CoA  (cytosol)
   Genes: WP_069716859.1

72. Naphthoate synthase, EC 4.1.3.36
   O-Succinylbenzoyl-CoA → CoA + 1,4-Dihydroxy-2-naphthoate  (cytosol)
   Genes: WP_069716858.1

73. Hypothetical enyme, EC 3.1.3.74
   H2O + Pyridoxamine 5'-phosphate → Phosphate + Pyridoxamine  (cytosol)
   Genes: WP_069715942.1

74. Pyridoxamine kinase, EC 2.7.1.35
   ATP + Pyridoxamine → ADP + H+ + Pyridoxamine 5'-phosphate  (cytosol)

75. Pyridoxine 5-phosphate phosphatase, EC 3.1.3.74
   H2O + Pyridoxine 5'-phosphate → Phosphate + Pyridoxine  (cytosol)
   Genes: WP_069715942.1 or WP_069718386.1

76. Pyridoxine kinase, EC 2.7.1.35
   ATP + Pyridoxine → ADP + H+ + Pyridoxine 5'-phosphate  (cytosol)

77. Pyridoxal kinase, EC 2.7.1.35
   ATP + Pyridoxal → ADP + H+ + Pyridoxal 5'-phosphate  (cytosol)

78. Pyridoxal 5-phosphate phosphatase, EC 3.1.3.74
   H2O + Pyridoxal 5'-phosphate → Phosphate + Pyridoxal  (cytosol)
   Genes: WP_069715942.1 or WP_069716987.1 or WP_069718386.1

Subsystem: Cofactor and Prosthetic Group Biosynthesis